L-valine biosynthesis in Sulfurospirillum halorespirans DSM 13726

Class: Amino-acid biosynthesis. Proteins placed by automatic annotation (unreviewed entries).

Sub-pathway: L-valine from pyruvate
Step 1 of 4: acetolactate synthase (EC 2.2.1.6). Genes: SHALO_1602 (A0A1D7TK52), SHALO_1601 (A0A1D7TKD6)
  2 pyruvate + H(+) = (2S)-2-acetolactate + CO2 [RHEA:25249]
Step 2 of 4: ketol-acid reductoisomerase (NADP(+)) (EC 1.1.1.86); ketol-acid reductoisomerase [NAD(P)(+)] (EC 1.1.1.383). Genes: ilvC (SHALO_1125, A0A1D7TIQ9)
  (2R)-2,3-dihydroxy-3-methylbutanoate + NADP(+) = (2S)-2-acetolactate + NADPH + H(+) [RHEA:22068]
  (2R,3R)-2,3-dihydroxy-3-methylpentanoate + NADP(+) = (S)-2-ethyl-2-hydroxy-3-oxobutanoate + NADPH + H(+) [RHEA:13493]
Step 3 of 4: dihydroxy-acid dehydratase (EC 4.2.1.9). Genes: ilvD (SHALO_0084, A0A1D7TFT8)
  (2R,3R)-2,3-dihydroxy-3-methylpentanoate = (S)-3-methyl-2-oxopentanoate + H2O [RHEA:27694]
  (2R)-2,3-dihydroxy-3-methylbutanoate = 3-methyl-2-oxobutanoate + H2O [RHEA:24809]
Step 4 of 4: branched-chain-amino-acid transaminase (EC 2.6.1.42). Genes: ilvE (SHALO_0225, A0A1D7TG75)
  L-isoleucine + 2-oxoglutarate = (S)-3-methyl-2-oxopentanoate + L-glutamate [RHEA:24801]
  L-valine + 2-oxoglutarate = 3-methyl-2-oxobutanoate + L-glutamate [RHEA:24813]
  L-leucine + 2-oxoglutarate = 4-methyl-2-oxopentanoate + L-glutamate [RHEA:18321]
